Propanoate degradation in Cellulosimicrobium protaetiae

Class: Organic acid metabolism. Proteins placed by automatic annotation (unreviewed entries).

Member: aconitate hydratase (EC 4.2.1.3). Genes: acnA (FIC82_012790, A0A6M5UFI8)
  citrate = D-threo-isocitrate [RHEA:10336]
Member: methylisocitrate lyase (EC 4.1.3.30). Genes: prpB (FIC82_005455, A0A6M5UGH2)
  (2S,3R)-3-hydroxybutane-1,2,3-tricarboxylate = pyruvate + succinate [RHEA:16809]
Member: 3-isopropylmalate dehydratase (EC 4.2.1.33). Genes: leuC (FIC82_009060, A0A6M5ULU6)
  (2R,3S)-3-isopropylmalate = (2S)-2-isopropylmalate [RHEA:32287]
